Organism: Eucalyptus grandis
Source: MapMan bin assignment (PLAZA 5.0)

Genes assigned to this bin (2):
- LOC104426783 (inositol polyphosphate multikinase beta)
- LOC104426784 (inositol polyphosphate multikinase beta)

MapMan bin: Multi-process regulation > phosphatidylinositol and inositol phosphate system > biosynthesis > inositol phosphate kinase activities > inositol polyphosphate multikinase (IPK2)
Identifier: 27.5.1.5.2
Parent bin: Multi-process regulation > phosphatidylinositol and inositol phosphate system > biosynthesis > inositol phosphate kinase activities
